Citrate cycle (TCA cycle) in Olsenella sp. Marseille-P2300 (metagenomic species pangenome msp_0873)
Subsystem of Gut microbiome atlas model msp_0873, a genome-scale metabolic model of Olsenella sp. Marseille-P2300 (metagenomic species pangenome msp_0873). It holds 8 reactions.
The model file names no subsystems; reactions are grouped by the subsystem or pathway that their identifiers have in BiGG, VMH, KEGG or MetaCyc, so a group may be only a fragment of its pathway.

- H+ + Oxalosuccinate => CO2 + 2-Oxoglutarate in the cytosol. Oxalosuccinate:NADP+ oxidoreductase (decarboxylating) (EC 1.1.1.42), no gene assigned.
- ATP + Pyruvate + H2CO3 <=> ADP + Phosphate + Oxaloacetate + H+ in the cytosol. Pyruvate:carbon-dioxide ligase (ADP-forming) (EC 6.4.1.1), no gene assigned.
- H2O + Acetyl-CoA + Oxaloacetate => CoA + H+ + Citrate in the cytosol. Citrate oxaloacetate-lyase ((pro-3S)-CH2COO- -> acetyl-CoA) (EC 2.3.3.1, 2.3.3.3, 4.1.3.7), no gene assigned.
- Citrate <=> H2O + cis-Aconitate in the cytosol. citrate hydro-lyase (EC 4.2.1.3, 4.2.1.4), no gene assigned.
- Isocitrate <=> H2O + cis-Aconitate in the cytosol. isocitrate hydro-lyase (EC 4.2.1.3), no gene assigned.
- L-Malate <=> H2O + Fumarate in the cytosol. (S)-Malate hydro-lyase (EC 4.2.1.2), no gene assigned.
- Succinate + Q <=> Fumarate + QH2 in the cytosol. Succinate:ubiquinone oxidoreductase (EC 1.3.5.1), no gene assigned.
- NADPH + H+ + Oxalosuccinate => NADP + Isocitrate in the cytosol. Isocitrate:NADP+ oxidoreductase (decarboxylating) (EC 1.1.1.42), no gene assigned.